L-isoleucine biosynthesis in Adhaeretor mobilis

Class: Amino-acid biosynthesis. Proteins placed by automatic annotation (unreviewed entries).

Sub-pathway: 2-oxobutanoate from pyruvate
Step 1 of 3: (R)-citramalate synthase (EC 2.3.3.21). Genes: leuA_1 (HG15A2_10780, A0A517MSF8)
  pyruvate + acetyl-CoA + H2O = (3R)-citramalate + CoA + H(+) [RHEA:19045]

Sub-pathway: L-isoleucine from 2-oxobutanoate
Step 1 of 4: acetolactate synthase (EC 2.2.1.6). Genes: ilvH (HG15A2_00310, A0A517MPG0), ilvB1 (HG15A2_07200, A0A517MRG0)
  2 pyruvate + H(+) = (2S)-2-acetolactate + CO2 [RHEA:25249]
Step 2 of 4: ketol-acid reductoisomerase (NADP(+)) (EC 1.1.1.86); ketol-acid reductoisomerase [NAD(P)(+)] (EC 1.1.1.383). Genes: ilvC (HG15A2_00300, A0A517MPH9)
  (2R)-2,3-dihydroxy-3-methylbutanoate + NADP(+) = (2S)-2-acetolactate + NADPH + H(+) [RHEA:22068]
  (2R,3R)-2,3-dihydroxy-3-methylpentanoate + NADP(+) = (S)-2-ethyl-2-hydroxy-3-oxobutanoate + NADPH + H(+) [RHEA:13493]
Step 3 of 4: dihydroxy-acid dehydratase (EC 4.2.1.9). Genes: ilvD (HG15A2_40170, A0A517N0Y5)
  (2R)-2,3-dihydroxy-3-methylbutanoate = 3-methyl-2-oxobutanoate + H2O [RHEA:24809]
  (2R,3R)-2,3-dihydroxy-3-methylpentanoate = (S)-3-methyl-2-oxopentanoate + H2O [RHEA:27694]
Step 4 of 4: branched-chain-amino-acid transaminase (EC 2.6.1.42). Genes: ilvE_2 (HG15A2_13870, A0A517MTB0)
  L-isoleucine + 2-oxoglutarate = (S)-3-methyl-2-oxopentanoate + L-glutamate [RHEA:24801]
  L-valine + 2-oxoglutarate = 3-methyl-2-oxobutanoate + L-glutamate [RHEA:24813]
  L-leucine + 2-oxoglutarate = 4-methyl-2-oxopentanoate + L-glutamate [RHEA:18321]
